Tricarboxylic acid cycle in Pseudomonas putida KT2440

Class: Carbohydrate metabolism. Proteins placed by automatic annotation (unreviewed entries).

Sub-pathway: isocitrate from oxaloacetate
Step 1 of 2: citrate synthase (unknown stereospecificity) (EC 2.3.3.16); citrate (Si)-synthase (EC 2.3.3.1). Genes: gltA (PP_4194, Q88FA4)
  oxaloacetate + acetyl-CoA + H2O = citrate + CoA + H(+) [RHEA:16845]
Step 1 of 2: citrate synthase (unknown stereospecificity) (EC 2.3.3.16); citrate (Si)-synthase (EC 2.3.3.1); 2-methylcitrate synthase (EC 2.3.3.5). Genes: prpC (PP_2335, Q88KF5)
  oxaloacetate + acetyl-CoA + H2O = citrate + CoA + H(+) [RHEA:16845]
  propanoyl-CoA + oxaloacetate + H2O = (2S,3S)-2-methylcitrate + CoA + H(+) [RHEA:23780]
Step 2 of 2: aconitate hydratase (EC 4.2.1.3). Genes: acnA-I (PP_2112, Q88L24)
  citrate = D-threo-isocitrate [RHEA:10336]
Step 2 of 2: aconitate hydratase (EC 4.2.1.3); 2-methylisocitrate dehydratase (EC 4.2.1.99). Genes: acnB (PP_2339, Q88KF1)
  citrate = D-threo-isocitrate [RHEA:10336]
  (2S,3R)-3-hydroxybutane-1,2,3-tricarboxylate = 2-methyl-cis-aconitate + H2O [RHEA:17941]

Sub-pathway: succinate from succinyl-CoA (ligase route)
Step 1 of 1: succinate--CoA ligase (ADP-forming) (EC 6.2.1.5); succinate--CoA ligase (GDP-forming) (EC 6.2.1.4). Genes: sucD (PP_4185, Q88FB3)
  succinate + ATP + CoA = succinyl-CoA + ADP + phosphate [RHEA:17661]
  GTP + succinate + CoA = succinyl-CoA + GDP + phosphate [RHEA:22120]

Sub-pathway: fumarate from succinate (eukaryal route)
Step 1 of 1: succinate dehydrogenase (EC 1.3.5.1). Genes: sdhA (PP_4191, Q88FA7)
  a quinone + succinate = fumarate + a quinol [RHEA:40523]

Sub-pathway: (S)-malate from fumarate
Step 1 of 1: fumarate hydratase (EC 4.2.1.2). Genes: fumC-I (PP_0944, Q88PA6)
  (S)-malate = fumarate + H2O [RHEA:12460]

Not placed at a step:
Other members. Genes: sdhD (PP_4192, Q88FA6)
